A KEGG organism pathway
Organism: Tetrapisispora phaffii (Eukaryotes > Fungi > Ascomycetes > Saccharomycetes)
Projected from a reference pathway through KEGG orthologs, so not all of it need apply to this organism.

[Interactions and regulation (reference wiring, genes placed by orthology)]
  The complex of TPHA0H01970 + TPHA0C01830 + TPHA0L01010 binds TPHA0K01560/TPHA0P01430.

[Genes]
  TPHA0M00710 (TPHA_0M00710): hypothetical protein [K11511]
  TPHA0D02980 (TPHA_0D02980): hypothetical protein [K11137]
  TPHA0M00700 (TPHA_0M00700): hypothetical protein [K15361]
  TPHA0E00920 (TPHA_0E00920): hypothetical protein [K04482]
  TPHA0C03640 (TPHA_0C03640): hypothetical protein [K08734]
  TPHA0F01490 (TPHA_0F01490): hypothetical protein [K10858]
  TPHA0H02830 (TPHA_0H02830): hypothetical protein [K03515; EC 2.7.7.-]
  TPHA0D01380 (TPHA_0D01380): hypothetical protein [K02350; EC 2.7.7.7]
  TPHA0F01500 (TPHA_0F01500): hypothetical protein [K03508; EC 2.7.7.7]
  TPHA0E01980 (TPHA_0E01980): hypothetical protein [K03509; EC 2.7.7.7]
  TPHA0C01830 (TPHA_0C01830): hypothetical protein [K15364]
  TPHA0L01010 (TPHA_0L01010): hypothetical protein [K03165; EC 5.6.2.1]
  TPHA0H01970 (TPHA_0H01970): hypothetical protein [K10901; EC 5.6.2.4]
  TPHA0K01560 (TPHA_0K01560): hypothetical protein [K07466]
  TPHA0P01430 (TPHA_0P01430): hypothetical protein [K10739]
  TPHA0E01510 (TPHA_0E01510): hypothetical protein [K08991; EC 3.1.22.-]
  TPHA0C01850 (TPHA_0C01850): hypothetical protein [K10848; EC 3.1.-.-]
  TPHA0I00120 (TPHA_0I00120): hypothetical protein [K10849]
  TPHA0J01850 (TPHA_0J01850): hypothetical protein [K15078; EC 3.6.1.-]
  TPHA0C00770 (TPHA_0C00770): hypothetical protein [K15079]

The pathway described above: Fanconi anemia pathway - Tetrapisispora phaffii
KEGG pathway tpf03460
Class: Genetic Information Processing > Replication and repair
